Photosynthesis > photophosphorylation > photosystem I > assembly and maintenance > assembly factor (PYG7)
Lolium perenne, MapMan bin assignment (PLAZA 5.0)

Identifier: 1.1.4.3.5
Parent bin: Photosynthesis > photophosphorylation > photosystem I > assembly and maintenance

Genes assigned to this bin (1):
- V3.Lp_chr1_0G19848
